# Photosynthesis > photorespiration > aminotransferase activities

Organism: Calamus simplicifolius
Source: MapMan bin assignment (PLAZA 5.0)

Photosynthesis > photorespiration > aminotransferase activities > serine-glyoxylate transaminase (2):
CALSI_Maker00043902, CALSI_Maker00009435

Identifier: 1.3.3
Parent bin: Photosynthesis > photorespiration
Child terms with annotated genes: Photosynthesis > photorespiration > aminotransferase activities > serine-glyoxylate transaminase (2)
